Aminoacyl-tRNA synthetases in Candidatus Bathyarchaeota archaeon

Genome GCA_020344435.1 (Other_Archaea); 15 of 26 orthologous groups present.

- AlaS, Alanyl-tRNA synthetase (COG0013; EC 6.1.1.7): JSW53_00915 (UCC33598.1, 936 aa)
  tRNA(Ala) + L-alanine + ATP = L-alanyl-tRNA(Ala) + AMP + diphosphate
- AsnS, Aspartyl/asparaginyl-tRNA synthetase (COG0017; EC 6.1.1.22): JSW53_03405 (UCC32860.1, 341 aa)
  tRNA(Asn) + L-asparagine + ATP = L-asparaginyl-tRNA(Asn) + AMP + diphosphate + H(+)
- ArgS, Arginyl-tRNA synthetase (COG0018; EC 6.1.1.19): JSW53_01700 (UCC33743.1, 349 aa)
  tRNA(Arg) + L-arginine + ATP = L-arginyl-tRNA(Arg) + AMP + diphosphate
- CysS, Cysteinyl-tRNA synthetase (COG0215; EC 6.1.1.16): JSW53_04465 (UCC33048.1, 471 aa)
  tRNA(Cys) + L-cysteine + ATP = L-cysteinyl-tRNA(Cys) + AMP + diphosphate
- GatA, Asp-tRNAAsn/Glu-tRNAGln amidotransferase A subunit or related amidase (COG0154; EC 6.3.5.7): JSW53_03920 (UCC32951.1, 402 aa)
  L-glutamyl-tRNA(Gln) + L-glutamine + ATP + H2O = L-glutaminyl-tRNA(Gln) + L-glutamate + ADP + phosphate + H(+)
- GatC, Asp-tRNAAsn/Glu-tRNAGln amidotransferase C subunit (COG0721): JSW53_03925 (UCC34084.1, 49 aa), JSW53_06620 (UCC33429.1, 79 aa)
- GRS1, Glycyl-tRNA synthetase (COG0423; EC 6.1.1.14): JSW53_05670 (UCC33256.1, 574 aa)
  tRNA(Gly) + glycine + ATP = glycyl-tRNA(Gly) + AMP + diphosphate
- IleS, Isoleucyl-tRNA synthetase (COG0060; EC 6.1.1.5): JSW53_00495 (UCC33521.1, 1001 aa)
  tRNA(Ile) + L-isoleucine + ATP = L-isoleucyl-tRNA(Ile) + AMP + diphosphate
- LeuS, Leucyl-tRNA synthetase (COG0495; EC 6.1.1.4): JSW53_04800 (UCC33102.1, 958 aa)
  tRNA(Leu) + L-leucine + ATP = L-leucyl-tRNA(Leu) + AMP + diphosphate
- LysS, Lysyl-tRNA synthetase (class I) (COG1384; EC 6.1.1.6): JSW53_03060 (UCC34070.1, 532 aa)
  tRNA(Lys) + L-lysine + ATP = L-lysyl-tRNA(Lys) + AMP + diphosphate
- PheS, Phenylalanyl-tRNA synthetase alpha subunit (COG0016; EC 6.1.1.20): JSW53_02240 (UCC33844.1, 500 aa)
  tRNA(Phe) + L-phenylalanine + ATP = L-phenylalanyl-tRNA(Phe) + AMP + diphosphate + H(+)
- PheT, Phenylalanyl-tRNA synthetase beta subunit (COG0072; EC 6.1.1.20): JSW53_02245 (UCC33845.1, 413 aa)
  tRNA(Phe) + L-phenylalanine + ATP = L-phenylalanyl-tRNA(Phe) + AMP + diphosphate + H(+)
- ProS, Prolyl-tRNA synthetase (COG0442; EC 6.1.1.15): JSW53_01600 (UCC33723.1, 480 aa)
  tRNA(Pro) + L-proline + ATP = L-prolyl-tRNA(Pro) + AMP + diphosphate
- TyrS, Tyrosyl-tRNA synthetase (COG0162; EC 6.1.1.1): JSW53_06580 (UCC33421.1, 328 aa)
  tRNA(Tyr) + L-tyrosine + ATP = L-tyrosyl-tRNA(Tyr) + AMP + diphosphate + H(+)
- ThrS, Threonyl-tRNA synthetase (COG0441; EC 6.1.1.3): JSW53_01375 (UCC33681.1, 347 aa), JSW53_02205 (UCC33837.1, 301 aa)
  tRNA(Thr) + L-threonine + ATP = L-threonyl-tRNA(Thr) + AMP + diphosphate + H(+)
Not found in this genome: AspS (COG0173), GatB (COG0064), GlyS (COG0751), GlyQ (COG0752), HisS (COG0124), LysU (COG1190), MetG (COG0143), SerS (COG0172), SepRS (COG2024), TrpS (COG0180), ValS (COG0525)
